Apelin signaling pathway - Geospiza fortis (medium ground-finch)
KEGG pathway gfr04371
Organism: Geospiza fortis (medium ground-finch) (Eukaryotes > Animals > Birds > Passeriformes)
Derived from the reference map by orthology, which does not show that the pathway is active here.
Class: Environmental Information Processing > Signal transduction

Interactions and regulation (reference wiring, genes placed by orthology):
- Key: -> activation, -| inhibition, => induced expression, =| repressed expression, --- binding, -+- dissociation, ..> indirect effect, -/- lost interaction, ... state change.
- GNAI2 group (GNAI2, GNAI1, GNAI3, GNB1, GNB3, GNB4, GNB5, GNG2, GNG4, GNG5, GNG7, GNG10, GNG12, GNG13, 106632239 [GNG11]) -> PIK3CG/PIK3R5/PIK3R6; PRKCE
- GNAI2 group -| ADCY1 group (ADCY1, ADCY2, ADCY5, ADCY6, ADCY7, ADCY8, ADCY9)
- PRKCE -> HRAS group (HRAS, KRAS, NRAS, RRAS2, MRAS); SLC9A1; MYLK4 group (MYLK4, MYLK2, MYLK3, MYLK)
- MYLK4 group -> MYL2/MYL3/MYL4 (phosphorylation)
- HRAS group -> RAF1
- RAF1 -> MAP2K1/MAP2K2 (phosphorylation)
- MAP2K1/MAP2K2 -> MAPK1 (phosphorylation)
- MAPK1 -> RPS6KB1 (phosphorylation)
- MAPK1 -> SLC9A1
- RPS6KB1 -> RPS6
- ADCY1 group -> 3',5'-Cyclic AMP
- 3',5'-Cyclic AMP -> PRKACB
- PIK3CG/PIK3R5/PIK3R6 ..> AKT1/AKT3 (phosphorylation)
- AKT1/AKT3 -> NOS1/NOS2; MAPK1; PDE3B (phosphorylation)
- AKT1/AKT3 -> MTOR (indirect effect)
- NOS1/NOS2 -> Nitric oxide
- MTOR -> RPS6KB1 (phosphorylation)
- MAPK1 -> RPS6KB1
- MAPK1 => EGR1; JAG1
- EGR1 => SPP1
- PDE3B -| 3',5'-Cyclic AMP
- JAG1 => CCND1
- GNAQ group (GNAQ, GNB1, GNB3, GNB4, GNB5, GNG2, GNG4, GNG5, GNG7, GNG10, GNG12, GNG13, 102038435 [GNAQ], 106632239 [GNG11]) -> PRKAA2 group (PRKAA2, PRKAA1, PRKAB2, PRKAB1, PRKAG1, PRKAG3, PRKAG2, 102044941 [PRKAA]); HRAS group; PLCB4/PLCB1/PLCB2
- PLCB4/PLCB1/PLCB2 -> D-myo-Inositol 1,4,5-trisphosphate; Diacylglycerol
- Diacylglycerol -> PRKCE
- D-myo-Inositol 1,4,5-trisphosphate -> ITPR1/ITPR2/ITPR3; RYR2/RYR3
- RYR2/RYR3 -> Calcium cation
- Calcium cation -> CALML4 group (CALML4, CALM2, CALM1, 102044755 [CALM])
- CALML4 group -> MYLK4 group; NOS1/NOS2
- PRKAA2 group => PLIN1
- PRKAA2 group => PPARGC1A; KLF2 (indirect effect)
- PRKAA2 group =| SPHK1 (indirect effect)
- PPARGC1A => NRF1; TFAM/102035602 [TFAM]
- KLF2 => NOS1/NOS2
- SPHK1 -> Sphingosine 1-phosphate
- PIK3C3/PIK3R4 --- BECN1
- BECN1 -> MAP1LC3B/MAP1LC3C/MAP1LC3A
- TGFBR1 -> SMAD2/SMAD3/102040865 [SMAD2]
- SMAD2/SMAD3/102040865 [SMAD2] --- SMAD4/102041942 [SMAD4]
- GNA13 group (GNA13, GNB1, GNB3, GNB4, GNB5, GNG2, GNG4, GNG5, GNG7, GNG10, GNG12, GNG13, 106632239 [GNG11]) -> CAMK4/102038357 [CAMK4] (indirect effect)
- CAMK4/102038357 [CAMK4] -| HDAC4 (phosphorylation)
- HDAC4 =| MEF2A/MEF2C/MEF2D
- MEF2A/MEF2C/MEF2D => KLF2
- the complex of SMAD4/102041942 [SMAD4] + SMAD2/SMAD3/102040865 [SMAD2] => SPHK1; ACTA2; CCN2/102037450 [CTGF]
- the complex of SMAD4/102041942 [SMAD4] + SMAD2/SMAD3/102040865 [SMAD2] =| CDH1
- PLAT -| Fibrin

Genes:
- ADCY1 (102040399): adenylate cyclase 1 [K08041; EC 4.6.1.1]
- ADCY2 (102038853): adenylate cyclase 2 [K08042; EC 4.6.1.1]
- ADCY5 (102031760): adenylate cyclase 5 [K08045; EC 4.6.1.1]
- ADCY6 (102033025): adenylate cyclase 6 [K08046; EC 4.6.1.1]
- ADCY7 (102043194): adenylate cyclase 7 [K08047; EC 4.6.1.1]
- ADCY8 (102037430): adenylate cyclase 8 [K08048; EC 4.6.1.1]
- ADCY9 (102043312): adenylate cyclase 9 [K08049; EC 4.6.1.1]
- PRKACB (102039982): protein kinase cAMP-activated catalytic subunit beta [K04345; EC 2.7.11.11]
- GNAI2 (102034568): G protein subunit alpha i2 [K04630]
- GNAI1 (102042928): guanine nucleotide-binding protein G(i) subunit alpha-1 [K04630]
- GNAI3 (102045421): G protein subunit alpha i3 [K04630]
- GNB1 (102032629): G protein subunit beta 1 [K04536]
- GNB3 (102041903): G protein subunit beta 3 [K07825]
- GNB4 (102036124): G protein subunit beta 4 [K04538]
- GNB5 (102041555): G protein subunit beta 5 [K04539]
- GNG2 (102031537): G protein subunit gamma 2 [K07826]
- GNG4 (102035797): G protein subunit gamma 4 [K04541]
- GNG5 (102037376): G protein subunit gamma 5 [K04542]
- GNG7 (102032634): G protein subunit gamma 7 [K04543]
- GNG10 (102042245): G protein subunit gamma 10 [K04545]
- 106632239: guanine nucleotide-binding protein G(I)/G(S)/G(O) subunit gamma-11-like [K04546]
- GNG12 (102042757): G protein subunit gamma 12 [K04347]
- GNG13 (102043749): G protein subunit gamma 13 [K04547]
- 102038435: guanine nucleotide-binding protein G(q) subunit alpha-like [K04634]
- GNAQ (102041444): G protein subunit alpha q [K04634]
- PLCB4 (102031336): phospholipase C beta 4 [K05858; EC 3.1.4.11]
- PLCB1 (102037268): phospholipase C beta 1 [K05858; EC 3.1.4.11]
- PLCB2 (102045029): phospholipase C beta 2 [K05858; EC 3.1.4.11]
- ITPR1 (102045318): inositol 1,4,5-trisphosphate receptor type 1 [K04958]
- ITPR2 (102036319): inositol 1,4,5-trisphosphate receptor type 2 [K04959]
- ITPR3 (102036728): inositol 1,4,5-trisphosphate receptor type 3 [K04960]
- RYR2 (102039305): ryanodine receptor 2 [K04962]
- RYR3 (102040023): ryanodine receptor 3 [K04963]
- CALML4 (102033217): calmodulin like 4 [K02183]
- CALM2 (102036454): calmodulin 2 [K02183]
- CALM1 (102040647): calmodulin 1 [K02183]
- 102044755: calmodulin, striated muscle [K02183]
- NOS1 (102042821): nitric oxide synthase 1 [K13240; EC 1.14.13.39]
- NOS2 (102044468): nitric oxide synthase 2 [K13241; EC 1.14.13.39]
- PRKCE (102031365): protein kinase C epsilon [K18050; EC 2.7.11.13]
- SLC9A1 (102032850): solute carrier family 9 member A1 [K05742]
- SLC8A1 (102036956): solute carrier family 8 member A1 [K05849]
- SLC8A3 (102043721): solute carrier family 8 member A3 [K05849]
- MYLK4 (102037734): myosin light chain kinase family member 4 [K00907; EC 2.7.11.18]
- MYLK2 (102037824): myosin light chain kinase 2 [K00907; EC 2.7.11.18]
- MYLK3 (102038683): myosin light chain kinase 3 [K00907; EC 2.7.11.18]
- MYLK (102044716): myosin light chain kinase [K00907; EC 2.7.11.18]
- MYL2 (102032391): myosin light chain 2 [K10351]
- MYL3 (102037456): myosin light chain 3 [K12749]
- MYL4 (102031521): myosin light chain 4 [K12750]
- HRAS (102044012): HRas proto-oncogene, GTPase [K02833]
- KRAS (102035876): KRAS proto-oncogene, GTPase [K07827]
- NRAS (102039955): neuroblastoma RAS viral oncogene homolog [K07828]
- RRAS2 (102033064): related RAS viral (r-ras) oncogene homolog 2 [K07830]
- MRAS (102033145): muscle RAS oncogene homolog [K07831]
- RAF1 (102034977): Raf-1 proto-oncogene, serine/threonine kinase [K04366; EC 2.7.11.1]
- MAP2K1 (102031727): mitogen-activated protein kinase kinase 1 [K04368; EC 2.7.12.2]
- MAP2K2 (102041148): mitogen-activated protein kinase kinase 2 [K04369; EC 2.7.12.2]
- MAPK1 (102043401): mitogen-activated protein kinase 1 [K04371; EC 2.7.11.24]
- RPS6KB1 (102036821): ribosomal protein S6 kinase B1 [K04688; EC 2.7.11.1]
- RPS6 (102032769): ribosomal protein S6 [K02991]
- PIK3CG (102044692): phosphatidylinositol-4,5-bisphosphate 3-kinase catalytic subunit gamma [K21289; EC 2.7.1.153]
- PIK3R5 (102042317): phosphoinositide-3-kinase regulatory subunit 5 [K21290]
- PIK3R6 (102042485): phosphoinositide-3-kinase regulatory subunit 6 [K21290]
- AKT1 (102036745): AKT serine/threonine kinase 1 [K04456; EC 2.7.11.1]
- AKT3 (102036791): AKT serine/threonine kinase 3 [K04456; EC 2.7.11.1]
- MTOR (102034190): mechanistic target of rapamycin [K07203; EC 2.7.11.1]
- EGR1 (102038548): early growth response 1 [K09203]
- SPP1 (102040595): secreted phosphoprotein 1 [K06250]
- JAG1 (102036252): jagged 1 [K06052]
- CCND1 (102042858): cyclin D1 [K04503]
- PDE3B (102035875): phosphodiesterase 3B [K13296; EC 3.1.4.17]
- PIK3C3 (102038172): phosphatidylinositol 3-kinase catalytic subunit type 3 [K00914; EC 2.7.1.137]
- PIK3R4 (102033444): phosphoinositide-3-kinase regulatory subunit 4 [K08333; EC 2.7.11.1]
- BECN1 (102041661): beclin 1 [K08334]
- MAP1LC3B (102034522): microtubule associated protein 1 light chain 3 beta [K10435]
- MAP1LC3C (102037259): microtubule associated protein 1 light chain 3 gamma [K10435]
- MAP1LC3A (102044371): microtubule-associated proteins 1A/1B light chain 3A [K10435]
- PRKAA2 (102031783): protein kinase AMP-activated catalytic subunit alpha 2 [K07198; EC 2.7.11.31]
- PRKAA1 (102038682): protein kinase AMP-activated catalytic subunit alpha 1 [K07198; EC 2.7.11.31]
- 102044941: 5'-AMP-activated protein kinase catalytic subunit alpha-1 [K07198; EC 2.7.11.31]
- PRKAB2 (102039548): protein kinase AMP-activated non-catalytic subunit beta 2 [K07199]
- PRKAB1 (102045511): protein kinase AMP-activated non-catalytic subunit beta 1 [K07199]
- PRKAG1 (102033868): protein kinase AMP-activated non-catalytic subunit gamma 1 [K07200]
- PRKAG3 (102035320): protein kinase AMP-activated non-catalytic subunit gamma 3 [K07200]
- PRKAG2 (102042687): protein kinase AMP-activated non-catalytic subunit gamma 2 [K07200]
- PLIN1 (102044682): perilipin 1 [K08768]
- PPARGC1A (102035157): PPARG coactivator 1 alpha [K07202]
- NRF1 (102031737): nuclear respiratory factor 1 [K11831]
- 102035602: transcription factor A, mitochondrial-like [K11830]
- TFAM (102036431): transcription factor A, mitochondrial [K11830]
- KLF2 (102032912): Kruppel like factor 2 [K17845]
- SPHK1 (102044859): sphingosine kinase 1 [K04718; EC 2.7.1.91]
- GNA13 (102040291): G protein subunit alpha 13 [K04639]
- 102038357: calcium/calmodulin-dependent protein kinase type IV-like [K05869; EC 2.7.11.17]
- CAMK4 (102040809): calcium/calmodulin dependent protein kinase IV [K05869; EC 2.7.11.17]
- HDAC4 (102037013): histone deacetylase 4 [K11406; EC 3.5.1.98]
- MEF2A (102036481): myocyte enhancer factor 2A [K09260]
- MEF2C (102041745): myocyte enhancer factor 2C [K04454]
- MEF2D (102035763): myocyte enhancer factor 2D [K09262]
- TGFBR1 (102037879): transforming growth factor beta receptor 1 [K04674; EC 2.7.11.30]
- 102040865: mothers against decapentaplegic homolog 2-like [K04500]
- SMAD2 (102044404): SMAD family member 2 [K04500]
- SMAD3 (102040325): SMAD family member 3 [K23605]
- 102041942: mothers against decapentaplegic homolog 4-like [K04501]
- SMAD4 (102043998): SMAD family member 4 [K04501]
- ACTA2 (102033705): actin, alpha 2, smooth muscle, aorta [K12313]
- CDH1 (102040110): cadherin-1 [K05689]
- 102037450: connective tissue growth factor-like [K06827]
- CCN2 (102041470): connective tissue growth factor [K06827]
- AGTR1 (102033965): type-1 angiotensin II receptor [K04166]
- PLAT (102034369): plasminogen activator, tissue type [K01343; EC 3.4.21.68]
